Organism: Marchantia polymorpha
Source: MapMan bin assignment (PLAZA 5.0)

Genes assigned to this bin (1):
- Mapoly0001s0543

MapMan bin: Polyamine metabolism > putrescine biosynthesis > cytosolic pathway > ornithine decarboxylase
Identifier: 8.1.2.1
Parent bin: Polyamine metabolism > putrescine biosynthesis > cytosolic pathway
